Mitophagy
Equus caballus pathway, WikiPathways WP5636
This pathway was inferred from Homo sapiens pathway WP5636.gpml (WP5636_20260520113005) with a 96.0% conversion rate.

KEGG pathway map04137 was used as a reference pathway. Mitochondria are the organelles controlling cellular energy levels. Mitophagy refers to the selective autophagic process for mitochondria, preventing programmed cell death. Damaged mitochondria trigger PINK1-Parkin mediated mitophagy. In healthy mitochondria, PINK1 is imported via the TOM/TIM complexes and is degraded. The import through TIM fails when the mitochondria are damaged and lose membrane potential, causing PINK1 to accumulate inside the outer mitochondrial membrane. Accumulated PINK1 recruits and activates the protein Parkin, which ubiquitinates outer mitochondrial membrane proteins tagging the mitochondria for degradation. Furthermore, Parkin promotes mitochondrial fragmentation by ubiquitinating fusion factors, shifting the balance toward fission. ER stress can also recruit Parkin. There are two ways mitochondria are recognized by autophagy receptors including LC3 on the forming autophagosome: SLR (ubiquitin-dependent) pathway: recognition of Parkin generated ubiquitin chains; Non-SLR (ubiquitin-independent) pathway: direct mitochondrial stress signals including hypoxia- or Gq-related signaling. Finally, the autophagosome fuses with lysosome for degradation of the mitochondria and the transport is regulated by endosomal Rab cycles. Rab GTPases cycle between active (GTP-bound) and inactive (GDP-bound) states to control maturation of the vesicle and fusion along microtubules. Therefore, ensuring efficient transport of the autophagosome to the lysosome and clearance of damaged mitochondria.

How the pathway is wired (the order is not curated; it follows the arrows of the diagram):
1. SMURF1:ARIH1:SIAH1:MARCHF5:HUWE1:MUL1:AMFR:TRAF2 complex -> MFN1:MFN2:RHOT1:RHOT2:FKBP8:TOMM70 {U} complex
2. MFN1:MFN2:RHOT1:RHOT2:FKBP8:TOMM70 {U} complex -> CALCOCO2 {P}:SQSTM1 {P}:TAX1BP1:OPTN {P}:NBR1 complex
3. CALCOCO2 {P}:SQSTM1 {P}:TAX1BP1:OPTN {P}:NBR1 complex -> MAP1LC3A
4. MAP1LC3A -> [Autophagy] [phagophore]
5. Misfolding proteins mtDNA mutation Depolarization -> PINK1 (dashed line)
6. PINK1 -> BECN1:BECN2 complex
7. PINK1 -> SIAH1
8. PINK1 -> ARIH1
9. PINK1 -> PRKN {P}
10. PINK1 -> TOMM70:TOMM7:TOMM20:TOMM40 complex
11. PINK1 -> BCL2L1 {P} [mitochondria]
12. BECN1:BECN2 complex -> [Autophagy] (dashed line)
13. PRKN {P} -> MFN1:MFN2:RHOT1:RHOT2:FKBP8:TOMM70 {U} complex
14. PRKN {P} -| MFN2 {U} [mitochondria]
15. MFN2 {U} [mitochondria] -> VCP
16. VCP -> [Fission] (dashed line)
17. BCL2L1 {P} [mitochondria] -| [Apoptosis] [mitochondria]
18. BCL2L1 {P} [mitochondria] -| PGAM5 (PXMP2) [mitochondria]
19. TBK1 -> SQSTM1 {P}
20. TBK1 -> CALCOCO2 {P}
21. TBK1 -> OPTN {P}
22. USP8 [mitochondria] -> PRKN {P}
23. AMBRA1 [mitochondria] -> HUWE1
24. AMBRA1 [mitochondria] -> PINK1
25. (USP15, USP30) -| MFN1:MFN2:RHOT1:RHOT2:FKBP8:TOMM70 {U} complex
26. Hypoxia Deporalization -> PGAM5 (PXMP2) [mitochondria] (dashed line)
27. Hypoxia -| CSNK2A1:SRC:CSNK2A2:CSNK2A3 (CSNK2A1) complex (dashed line)
28. Hypoxia -> ULK1 [mitochondria] (dashed line)
29. CSNK2A1:SRC:CSNK2A2:CSNK2A3 (CSNK2A1) complex -| FUNDC1 {P} [mitochondria] (inhibited by PGAM5 (PXMP2) [mitochondria])
30. ULK1 [mitochondria] -> FUNDC1 {P} [mitochondria]
31. ULK1 [mitochondria] -> BNIP3 {P} [mitochondria]
32. ULK1 [mitochondria] -> BNIP3L {P} [mitochondria]
33. FUNDC1 {P}:BNIP3 {P}:BNIP3L {P}:BCL2L13:FKBP8:MUL1:SAMM50:PHB2:NLRX1:MTX1 complex -> MAP1LC3A
34. EIF2AK3 [er (stress)] -> EIF2S1 {P}
35. EIF2S1 {P} -> ATF4
36. ATF4 -> PRKN (inhibited by JUN)
37. MAPK8:MAPK9:MAPK10 complex -> JUN
38. KRAS [nucleus] -> HIF1A [nucleus] (dashed line)
39. (E2F1, HIF1A) -> BNIP3 [nucleus] + Agonistic binding + Indirect agonistic binding (inhibited by NFkB [nucleus]; with Equal compound; this step inhibits Antagonistic binding)
40. BNIP3 [nucleus] is linked to BNIP3 {P} [mitochondria]
41. Hypoxia -> HIF1A [nucleus] (dashed line)
42. Hypoxia -> SP1 [nucleus] (dashed line)
43. Hypoxia -> FOXO3 [nucleus] (dashed line)
44. FOXO3 [nucleus] -> CITED2 [nucleus]
45. CITED2 [nucleus] -| BNIP3L [nucleus]
46. BNIP3L [nucleus] is linked to BNIP3L {P} [mitochondria]
47. (SP1, p53) -> BNIP3L [nucleus]
48. Gq signaling -> p53 [nucleus] (dashed line)
49. Parkin [nucleus] -> (MITF, TFEB, TFE3) (dashed line)
50. (MITF, TFEB, TFE3) -> Lysosome biogenesis ([Autophagy]) (dashed line)
51. FIS1 -> TBC1D15:TBC1D17 complex
52. TBC1D15:TBC1D17 complex -> RAB7A:RAB7B {GDP} complex
53. RAB7A:RAB7B {GDP} complex -> CCZ1
54. CCZ1 -> RAB7A:RAB7B {GTP} complex
55. RAB7A:RAB7B {GTP} complex -> MAP1LC3A (catalysed by ATG9B:ATG9A complex; dashed line)
56. RAB7A:RAB7B {GTP} complex -> TBC1D15:TBC1D17 complex
57. RABGEF1 -> RAB5A:RAB5B:RAB5C {GTP} complex
58. RAB5A:RAB5B:RAB5C {GTP} complex -> MON1
59. MON1 -> RAB5A:RAB5B:RAB5C {GDP} complex
60. RAB5A:RAB5B:RAB5C {GDP} complex -> RABGEF1

Members (76): EIF2AK3, PRKN, MFN2, MAP1LC3A, RABGEF1, VCP, ATG9B, CSNK2A1, TBC1D15, FUNDC1, BNIP3, ATF4, MITF, JUN, SMURF1, BCL2L1, TBK1, USP15, OPA1, ARIH1, PXMP2, USP8, FIS1, SIAH1, SRC, MARCHF5, MAPK8, HUWE1, ULK1, MUL1, AMBRA1, TOMM70, AMFR, CALCOCO2, TOMM7, USP30, SQSTM1, PINK1, MFN1, TOMM20, TRAF2, RHOT1, RHOT2, TOMM40, FKBP8, TAX1BP1, BECN1, OPTN, NBR1, BNIP3L, BCL2L13, SAMM50, PHB2, NLRX1, MTX1, EIF2S1, KRAS, E2F1, HIF1A, SP1, CITED2, FOXO3, TFEB, TFE3, RAB7A, RAB7B, RAB5A, RAB5B, RAB5C, TBC1D17, CCZ1, BECN2, CSNK2A2, ATG9A, MAPK9, MAPK10

Linked pathways: Fission; Autophagy; Apoptosis
Diagram labels: Ubiquitin E3 ligases; Legend; Ubiquitinated; Phosphorylated; GDP; Complex bound to GDP; Complex bound to GTP; GTP; Pathway; Sequestome-like (SLR) receptor; Outer membrane protein; Phagophore; Fusion factors; Non-SLR type receptor; ER (stress); Endosomal Rab cycles; In cardiac cells; Nucleus; In tumor cells
References:
- Yamano K et al. (2016) The ubiquitin signal and autophagy: an orchestrated dance leading to mitochondrial degradation. EMBO Rep. PMID 26882551
- Arena G et al. (2017) PINK1 in the limelight: multiple functions of an eclectic protein in human health and disease. J Pathol. PMID 27701735
- Durcan TM et al. (2015) The three 'P's of mitophagy: PARKIN, PINK1, and post-translational modifications. Genes Dev. PMID 25995186
- Yamaguchi O et al. (2016) Receptor-mediated mitophagy. J Mol Cell Cardiol. PMID 27021519
- (2023) Mitophagy - animal - Reference pathway https://www.kegg.jp/pathway/map04137. URL https://www.genome.jp/entry/map04137
- Roberts RF et al. (2016) Defending the mitochondria: The pathways of mitophagy and mitochondrial-derived vesicles. Int J Biochem Cell Biol. PMID 27443527
- Hamacher-Brady A et al. (2016) Mitophagy programs: mechanisms and physiological implications of mitochondrial targeting by autophagy. Cell Mol Life Sci. PMID 26611876
- Shirihai OS et al. (2015) How mitochondrial dynamism orchestrates mitophagy. Circ Res. PMID 25999423
- Pickrell AM et al. (2015) The roles of PINK1, parkin, and mitochondrial fidelity in Parkinson's disease. Neuron. PMID 25611507